MapMan bin: Chromatin organisation > DNA methylation > RNA-independent DNA methylation > BAH-PHD-CPL chromatin silencing regulator complex > phosphatase component (CPL)
Species: Zea mays
Database: MapMan bin assignment (MapMan store resource 537)
Identifier: 12.5.2.7.3
Parent bin: Chromatin organisation > DNA methylation > RNA-independent DNA methylation > BAH-PHD-CPL chromatin silencing regulator complex

Genes assigned to this bin (4):
LOC100304282 LOC100382420 LOC100383723 LOC103637577
